Organism: Klebsiella aerogenes KCTC 2190. Proteins placed by automatic annotation (unreviewed entries).

Member: molybdopterin synthase (EC 2.8.1.12). Genes: moaE (EAE_14515, A0A0H3FQH5)
  2 [molybdopterin-synthase sulfur-carrier protein]-C-terminal-Gly-aminoethanethioate + cyclic pyranopterin phosphate + H2O = molybdopterin + 2 [molybdopterin-synthase sulfur-carrier protein]-C-terminal Gly-Gly + 2 H(+) [RHEA:26333]
Member: molybdopterin adenylyltransferase (EC 2.7.7.75). Genes: mogA (EAE_10715, A0A0H3FNQ0)
  molybdopterin + ATP + H(+) = adenylyl-molybdopterin + diphosphate [RHEA:31331]
Member: molybdopterin molybdotransferase (EC 2.10.1.1). Genes: EAE_14735 (A0A0H3FU87)
  adenylyl-molybdopterin + molybdate = Mo-molybdopterin + AMP + H(+) [RHEA:35047]
Member: GTP 3',8-cyclase (EC 4.1.99.22). Genes: moaA (EAE_14495, A0A0H3FY71)
  GTP + AH2 + S-adenosyl-L-methionine = (8S)-3',8-cyclo-7,8-dihydroguanosine 5'-triphosphate + 5'-deoxyadenosine + L-methionine + A + H(+) [RHEA:49576]
Member: cyclic pyranopterin monophosphate synthase (EC 4.6.1.17). Genes: moaC (EAE_14505, A0A0H3FT94)
  (8S)-3',8-cyclo-7,8-dihydroguanosine 5'-triphosphate = cyclic pyranopterin phosphate + diphosphate [RHEA:49580]
Other members. Genes: EAE_14500 (A0A0H3FQD7), EAE_14510 (A0A0H3FTX2)

Pathway: molybdopterin biosynthesis (cofactor biosynthesis) in Klebsiella aerogenes KCTC 2190.
